Organism: Dickeya dadantii 3937. Proteins placed by automatic annotation (unreviewed entries).

Sub-pathway: (S)-dihydroorotate from bicarbonate
Step 1 of 3: carbamoyl-phosphate synthase (glutamine-hydrolyzing) (EC 6.3.5.5); glutaminase (EC 3.5.1.2). Genes: carA (Dda3937_01390, E0SH08)
  hydrogencarbonate + L-glutamine + 2 ATP + H2O = carbamoyl phosphate + L-glutamate + 2 ADP + phosphate + 2 H(+) [RHEA:18633]
  L-glutamine + H2O = L-glutamate + NH4(+) [RHEA:15889]
Step 1 of 3: carbamoyl-phosphate synthase (glutamine-hydrolyzing) (EC 6.3.5.5); carbamoyl-phosphate synthase (ammonia) (EC 6.3.4.16). Genes: carB (Dda3937_01389, E0SH07)
  hydrogencarbonate + L-glutamine + 2 ATP + H2O = carbamoyl phosphate + L-glutamate + 2 ADP + phosphate + 2 H(+) [RHEA:18633]
  hydrogencarbonate + NH4(+) + 2 ATP = carbamoyl phosphate + 2 ADP + phosphate + 2 H(+) [RHEA:18029]
Step 2 of 3: aspartate carbamoyltransferase (EC 2.1.3.2). Genes: pyrB (Dda3937_01284, E0SI90)
  carbamoyl phosphate + L-aspartate = N-carbamoyl-L-aspartate + phosphate + H(+) [RHEA:20013]
Step 3 of 3: dihydroorotase (EC 3.5.2.3). Genes: pyrC (Dda3937_03554, E0SHR1)
  (S)-dihydroorotate + H2O = N-carbamoyl-L-aspartate + H(+) [RHEA:24296]

Sub-pathway: orotate from (S)-dihydroorotate (quinone route)
Step 1 of 1: dihydroorotate dehydrogenase (quinone) (EC 1.3.5.2). Genes: pyrD (Dda3937_03514, E0SGV7)
  (S)-dihydroorotate + a quinone = orotate + a quinol [RHEA:30187]

Sub-pathway: UMP from orotate
Step 1 of 2: orotate phosphoribosyltransferase (EC 2.4.2.10). Genes: pyrE (Dda3937_02624, E0SFE5), pyrE (Dda3937_03258, E0SLM3)
  orotidine 5'-phosphate + diphosphate = orotate + 5-phospho-alpha-D-ribose 1-diphosphate [RHEA:10380]
Step 2 of 2: orotidine-5'-phosphate decarboxylase (EC 4.1.1.23). Genes: pyrF (Dda3937_04038, E0SG11)
  orotidine 5'-phosphate + H(+) = UMP + CO2 [RHEA:11596]

Pathway: UMP biosynthesis via de novo pathway (pyrimidine metabolism) in Dickeya dadantii 3937.
